Organism: Certhia familiaris. Proteins placed by automatic annotation (unreviewed entries).

Sub-pathway: nicotinamide D-ribonucleotide from 5-phospho-alpha-D-ribose 1-diphosphate and nicotinamide
Step 1 of 1: nicotinamide phosphoribosyltransferase (EC 2.4.2.12). Genes: Nampt (CERFAM_R07006, A0A851RKQ4)
  beta-nicotinamide D-ribonucleotide + diphosphate = 5-phospho-alpha-D-ribose 1-diphosphate + nicotinamide + H(+) [RHEA:16149]

Sub-pathway: nicotinate D-ribonucleotide from nicotinate
Step 1 of 1: nicotinate phosphoribosyltransferase (EC 6.3.4.21). Genes: Naprt (CERFAM_R07669, A0A851S702)
  5-phospho-alpha-D-ribose 1-diphosphate + nicotinate + ATP + H2O = nicotinate beta-D-ribonucleotide + ADP + phosphate + diphosphate [RHEA:36163]

Sub-pathway: deamido-NAD(+) from nicotinate D-ribonucleotide
Step 1 of 1: nicotinate-nucleotide adenylyltransferase (EC 2.7.7.18); nicotinamide-nucleotide adenylyltransferase (EC 2.7.7.1). Genes: Nmnat3 (CERFAM_R03393, A0A851RUP4), Nmnat1 (CERFAM_R05607, A0A851RUQ2)
  nicotinate beta-D-ribonucleotide + ATP + H(+) = deamido-NAD(+) + diphosphate [RHEA:22860]
  beta-nicotinamide D-ribonucleotide + ATP + H(+) = diphosphate + NAD(+) [RHEA:21360]

Not placed at a step:
Other members. Genes: Qprt (CERFAM_R02650, A0A851S6T3), Nadsyn1 (CERFAM_R02551, A0A851SGF7)

Pathway: NAD(+) biosynthesis (cofactor biosynthesis) in Certhia familiaris.
